One subsystem of EMBL GEMs Thiothrix caldifontis DSM 21228, a genome-scale metabolic model of Thiothrix caldifontis DSM 21228: 19 reactions and 8 genes.
The model file names no subsystems; reactions are grouped by the subsystem or pathway that their identifiers have in BiGG, VMH, KEGG or MetaCyc, so a group may be only a fragment of its pathway.

reaction | equation | compartment | EC | gene rule | PMID
3OXOADPt LPAREN ex RPAREN | 3-Oxoadipate [extracellular space] <=> 3-Oxoadipate [periplasm] | several | - | - | -
4-Hydroxybenzoate transport (extracellular) | 4-Hydroxybenzoate [extracellular space] <=> 4-Hydroxybenzoate [periplasm] | several | - | WP_093069154.1 or WP_093069800.1 | -
Fatty acid (dodecanoate) transport via facilitated irreversible diffusion (extracellular to periplasm) | Dodecanoate (n-C12:0) [extracellular space] => Dodecanoate (n-C12:0) [periplasm] | several | - | WP_093066475.1 or WP_093068074.1 | -
Ferrioxamine B fe transport via diffusion extracellular to periplasm | Ferrioxamine-B-fe [extracellular space] <=> Ferrioxamine-B-fe [periplasm] | several | - | - | -
Guanine transport via diffusion (extracellular to periplasm) | Guanine [extracellular space] <=> Guanine [periplasm] | several | - | WP_093069154.1 or WP_093069800.1 | -
Hexadecanoate transport via facilitated irreversible diffusion (extracellular to periplasm) | Hexadecanoate (n-C16:0) [extracellular space] => Hexadecanoate (n-C16:0) [periplasm] | several | - | WP_093066475.1 or WP_093068074.1 | -
Hexadecenoate transport via facilitated irreversible diffusion (extracellular to periplasm) | Hexadecenoate (n-C16:1) [extracellular space] => Hexadecenoate (n-C16:1) [periplasm] | several | - | WP_093066475.1 or WP_093068074.1 | -
4-hydroxyphenylacetate transport via diffusion (extracellular to periplasm) | 4-Hydroxyphenylacetate [extracellular space] <=> 4-Hydroxyphenylacetate [periplasm] | several | - | WP_093067482.1 | -
KDO(2)-lipid IV A transport via vector (periplasm to extracellular) | KDO(2)-lipid IV(A) [periplasm] => KDO(2)-lipid IV(A) [extracellular space] | several | - | - | -
Octadecanoate transport via facilitated irreversible diffusion (extracellular to periplasm) | Octadecanoate (n-C18:0) [extracellular space] => Octadecanoate (n-C18:0) [periplasm] | several | - | WP_093066475.1 or WP_093068074.1 | -
Octadecenoate (n-C18:1) transport via facilitated irreversible diffusion (extracellular to periplasm) | Octadecenoate (n-C18:1) [extracellular space] => Octadecenoate (n-C18:1) [periplasm] | several | - | WP_093066475.1 or WP_093068074.1 | -
Toluene  outer membrane porin transport | Toluene [extracellular space] <=> Toluene [periplasm] | several | - | WP_093068074.1 or WP_093069154.1 or WP_093069800.1 | -
Tetradecanoate transport via facilitated irreversible diffusion (extracellular to periplasm) | Tetradecanoate (n-C14:0) [extracellular space] => Tetradecanoate (n-C14:0) [periplasm] | several | - | WP_093066475.1 or WP_093068074.1 | -
Tetradecenoate transport via facilitated irreversible diffusion (extracellular to periplasm) | Tetradecenoate (n-C14:1) [extracellular space] => Tetradecenoate (n-C14:1) [periplasm] | several | - | WP_093066475.1 or WP_093068074.1 | -
Uridine transport via diffusion (extracellular to periplasm) | Uridine [extracellular space] <=> Uridine [periplasm] | several | - | - | -
Novobiocin transport via diffusion (extracellular to periplasm) | Novobiocin [extracellular space] <=> Novobiocin [periplasm] | several | - | none (spontaneous) | -
Novobiocin transport via TolC system | H+ [periplasm] + Novobiocin [periplasm] => H+ [cytosol] + Novobiocin [extracellular space] | several | - | WP_093065317.1 and WP_093070081.1 and WP_093070082.1 | -
Rifampin transport via diffusion (extracellular to periplasm) | Rifampin [extracellular space] <=> Rifampin [periplasm] | several | - | none (spontaneous) | -
Rifampin transport via TolC system | H+ [periplasm] + Rifampin [periplasm] => H+ [cytosol] + Rifampin [extracellular space] | several | - | WP_093065317.1 and WP_093070081.1 and WP_093070082.1 | -

Genes: WP_093069154.1, WP_093069800.1, WP_093066475.1, WP_093068074.1, WP_093067482.1, WP_093065317.1, WP_093070081.1, WP_093070082.1

Subsystem: Transport, Outer Membrane